Lipid metabolism > glycerolipid biosynthesis > phosphatidylethanolamine > mitochondrial phosphatidylserine decarboxylation pathway > membrane juxtaposition-dependent route > MICOS complex > component DGS1
Carpinus fangiana, MapMan bin assignment (PLAZA 5.0)

Identifier: 5.2.4.3.2.1.3
Parent bin: Lipid metabolism > glycerolipid biosynthesis > phosphatidylethanolamine > mitochondrial phosphatidylserine decarboxylation pathway > membrane juxtaposition-dependent route > MICOS complex

Genes assigned to this bin (2):
- Cfa026272
- Cfa010164
